NAD(+) biosynthesis in Scytonema hofmannii PCC 7110

Class: Cofactor biosynthesis. Proteins placed by automatic annotation (unreviewed entries).

Sub-pathway: iminoaspartate from L-aspartate (oxidase route)
Step 1 of 1: L-aspartate oxidase (EC 1.4.3.16). Genes: WA1_37140 (A0A139X123)
  L-aspartate + O2 = iminosuccinate + H2O2 [RHEA:25876]

Sub-pathway: nicotinate D-ribonucleotide from nicotinate
Step 1 of 1: nicotinate phosphoribosyltransferase (EC 6.3.4.21). Genes: WA1_03725 (A0A139X968)
  5-phospho-alpha-D-ribose 1-diphosphate + nicotinate + ATP + H2O = nicotinate beta-D-ribonucleotide + ADP + phosphate + diphosphate [RHEA:36163]

Sub-pathway: quinolinate from iminoaspartate
Step 1 of 1: quinolinate synthase (EC 2.5.1.72). Genes: nadA (WA1_18465, A0A139XBG7)
  iminosuccinate + dihydroxyacetone phosphate = quinolinate + phosphate + 2 H2O + H(+) [RHEA:25888]

Sub-pathway: nicotinate D-ribonucleotide from quinolinate
Step 1 of 1: nicotinate-nucleotide diphosphorylase (carboxylating) (EC 2.4.2.19). Genes: WA1_42990 (A0A139WVK6)
  nicotinate beta-D-ribonucleotide + CO2 + diphosphate = quinolinate + 5-phospho-alpha-D-ribose 1-diphosphate + 2 H(+) [RHEA:12733]

Sub-pathway: deamido-NAD(+) from nicotinate D-ribonucleotide
Step 1 of 1: nicotinate-nucleotide adenylyltransferase (EC 2.7.7.18). Genes: nadD (WA1_41120, A0A139WUM7), nadD (WA1_03730, A0A139X963)
  nicotinate beta-D-ribonucleotide + ATP + H(+) = deamido-NAD(+) + diphosphate [RHEA:22860]

Sub-pathway: NAD(+) from deamido-NAD(+) (L-Gln route)
Step 1 of 1: NAD(+) synthase (glutamine-hydrolyzing) (EC 6.3.5.1). Genes: nadE (WA1_03740, A0A139X930)
  deamido-NAD(+) + L-glutamine + ATP + H2O = L-glutamate + AMP + diphosphate + NAD(+) + H(+) [RHEA:24384]
